Organism: Mus musculus (translated from human by orthology)
Evidence: text mining, prediction, high-throughput screens or automatic expansion of pathway diagrams; not curated as such by hand

Text-mined or predicted regulation:
Transcription factors without a cited paper, each regulates transcription of [this gene product]: Ctcf [ENCODE-proximal, HOCOMOCO, JASPAR, PAZAR, DoRothEA confidence C]; E2f4, Egr1, Ets1, Foxp1, Hnf4a, Mitf, Spi1, Tfap2c [PAZAR, DoRothEA confidence D]; Esr2, Klf1, Sp2, Tcf7, Thap1, Zbtb11, Znf639 [ReMap, DoRothEA confidence D]; Pax5 [ENCODE-proximal]

Target: Aaas
Identifier: P58742
Protein name: Aladin